One subsystem of EMBL GEMs Lactobacillus nasuensis JCM 17158, a genome-scale metabolic model of Lactobacillus nasuensis JCM 17158: 12 reactions and 11 genes.
The model file names no subsystems; reactions are grouped by the subsystem or pathway that their identifiers have in BiGG, VMH, KEGG or MetaCyc, so a group may be only a fragment of its pathway.

1. Calcium transport via ABC system, EC 3.6.3.8
   ATP [cytosol] + H2O [cytosol] + Calcium [extracellular space] -> ADP [cytosol] + Calcium [cytosol] + H+ [cytosol] + Phosphate [cytosol]
   Genes: WP_056951180.1

2. Fumarate reductase
   Fumarate + Ubiquinol-8 -> Ubiquinone-8 + Succinate  (cytosol)

3. Glycerol-3-phosphate dehydrogenase (ubiquinone-8)
   Glycerol 3-phosphate + Ubiquinone-8 -> Dihydroxyacetone phosphate + Ubiquinol-8  (cytosol)
   Genes: WP_056951513.1

4. Glycerol-3-phosphate dehydrogenase (menaquinone-8)
   Glycerol 3-phosphate + Menaquinone 8 -> Dihydroxyacetone phosphate + Menaquinol 8  (cytosol)
   Genes: WP_056951513.1

5. Glycerol-3-phosphate dehydrogenase (demethylmenaquinone-8), EC 1.1.99.5
   2-Demethylmenaquinone 8 + Glycerol 3-phosphate -> 2-Demethylmenaquinol 8 + Dihydroxyacetone phosphate  (cytosol)
   Genes: WP_056951513.1

6. L-Lactate dehydrogenase (ubiquinone), EC 1.1.2.3
   L-Lactate + Ubiquinone-8 -> Pyruvate + Ubiquinol-8  (cytosol)
   Genes: WP_054721818.1 and WP_056951564.1 and WP_056951566.1

7. Pyruvate oxidase
   H2O + Pyruvate + Ubiquinone-8 -> Acetate + CO2 + Ubiquinol-8  (cytosol)
   Genes: WP_082603276.1

8. L-Lactate dehydrogenase (menaquinone), EC 1.1.2.3
   L-Lactate + Menaquinone 8 -> Menaquinol 8 + Pyruvate  (cytosol)
   Genes: WP_054721818.1 and WP_056951564.1 and WP_056951566.1

9. NADPH Quinone Reductase (Ubiquinone-8)
   H+ + NADPH + Ubiquinone-8 -> NADP+ + Ubiquinol-8  (cytosol)
   Genes: WP_056951673.1

10. QRr
   H+ + NADPH + Ubiquinone -> NADP+ + Ubiquinol  (cytosol)
   Genes: WP_056949858.1

11. Succinate dehyrdogenase
   FADH2 + Ubiquinone-8 -> FAD + Ubiquinol-8  (cytosol)

12. Thioredoxin reductase (NADPH), EC 1.8.1.9
   H+ + NADPH + Oxidized thioredoxin -> NADP+ + Reduced thioredoxin  (cytosol)
   Genes: WP_054722151.1 or WP_054723086.1 or WP_056951913.1

Genes: WP_056951180.1, WP_056951513.1, WP_054721818.1, WP_056951564.1, WP_056951566.1, WP_056951673.1, WP_082603276.1, WP_056949858.1, WP_054722151.1, WP_054723086.1, WP_056951913.1

Subsystem: Oxidative Phosphorylation